Pathway: Valine, leucine and isoleucine degradation - Brucella ovis
KEGG pathway bov00280
Organism: Brucella ovis (Prokaryotes > Bacteria > Alphaproteobacteria > Brucella)
Derived from the reference map by orthology, which does not show that the pathway is active here.
Class: Metabolism > Amino acid metabolism

Leucine degradation, leucine => acetoacetate + acetyl-CoA (module M00036, complete in this genome):
1. L-Leucine <=> 4-Methyl-2-oxopentanoate. L-Leucine + 2-Oxoglutarate <=> 4-Methyl-2-oxopentanoate + L-Glutamate (R01090, EC 2.6.1.42). Catalysed by branched-chain amino acid aminotransferase: BOV_A0626.
2. 4-Methyl-2-oxopentanoate + Enzyme N6-(lipoyl)lysine => [Dihydrolipoyllysine-residue (2-methylpropanoyl)transferase] S-(3-methylbutanoyl)dihydrolipoyllysine. 4-Methyl-2-oxopentanoate + Thiamin diphosphate <=> 3-Methyl-1-hydroxybutyl-ThPP + CO2 (R07601, EC 1.2.4.4). Catalysed by 2-oxoisovalerate dehydrogenase E1 component subunit alpha: BOV_A0455; 2-oxoisovalerate dehydrogenase E1 component subunit beta: BOV_A0456; 2-oxoisovalerate dehydrogenase E1 component: BOV_A0029. Then: 3-Methyl-1-hydroxybutyl-ThPP + Enzyme N6-(lipoyl)lysine <=> [Dihydrolipoyllysine-residue (2-methylpropanoyl)transferase] S-(3-methylbutanoyl)dihydrolipoyllysine + Thiamin diphosphate (R07602, EC 1.2.4.4). Catalysed by 2-oxoisovalerate dehydrogenase E1 component subunit alpha: BOV_A0455; 2-oxoisovalerate dehydrogenase E1 component subunit beta: BOV_A0456; 2-oxoisovalerate dehydrogenase E1 component: BOV_A0029.
3. [Dihydrolipoyllysine-residue (2-methylpropanoyl)transferase] S-(3-methylbutanoyl)dihydrolipoyllysine => 3-Methylbutanoyl-CoA + Enzyme N6-(dihydrolipoyl)lysine. 3-Methylbutanoyl-CoA + Enzyme N6-(dihydrolipoyl)lysine <=> CoA + [Dihydrolipoyllysine-residue (2-methylpropanoyl)transferase] S-(3-methylbutanoyl)dihydrolipoyllysine (R04097, EC 2.3.1.168). Catalysed by 2-oxoisovalerate dehydrogenase E2 component (dihydrolipoyl transacylase): BOV_A0457.
4. Enzyme N6-(dihydrolipoyl)lysine => Enzyme N6-(lipoyl)lysine. Enzyme N6-(dihydrolipoyl)lysine + NAD+ <=> Enzyme N6-(lipoyl)lysine + NADH + H+ (R07618, EC 1.8.1.4). Catalysed by dihydrolipoyl dehydrogenase: lpdA-1 (BOV_A0459), lpdA-2 (BOV_1084), lpdA-3 (BOV_1847).
5. From the product of step 3: 3-Methylbutanoyl-CoA => 3-Methylcrotonyl-CoA. 3-Methylbutanoyl-CoA + FAD <=> 3-Methylcrotonyl-CoA + FADH2 (R04095, EC 1.3.8.4, 1.3.8.7). Catalysed by acyl-CoA dehydrogenase: BOV_A0749; isovaleryl-CoA dehydrogenase: ivd (BOV_0017).
6. 3-Methylcrotonyl-CoA => 3-Methylglutaconyl-CoA. ATP + 3-Methylcrotonyl-CoA + HCO3- <=> ADP + Orthophosphate + 3-Methylglutaconyl-CoA (R04138, EC 6.4.1.4). Catalysed by 3-methylcrotonyl-CoA carboxylase alpha subunit: BOV_0015; 3-methylcrotonyl-CoA carboxylase beta subunit: BOV_0016.
7. 3-Methylglutaconyl-CoA <=> (S)-3-Hydroxy-3-methylglutaryl-CoA. (S)-3-Hydroxy-3-methylglutaryl-CoA <=> 3-Methylglutaconyl-CoA + H2O (R02085, EC 4.2.1.18). Catalysed by methylglutaconyl-CoA hydratase: BOV_0013.
8. (S)-3-Hydroxy-3-methylglutaryl-CoA => Acetoacetate. (S)-3-Hydroxy-3-methylglutaryl-CoA <=> Acetyl-CoA + Acetoacetate (R01360, EC 4.1.3.4). Catalysed by hydroxymethylglutaryl-CoA lyase: mvaB (BOV_0014).

Further reactions:
  Propanoyl-CoA => (S)-Methylmalonyl-CoA. ATP + Propanoyl-CoA + HCO3- <=> ADP + Orthophosphate + (S)-Methylmalonyl-CoA (R01859, EC 6.4.1.3). Catalysed by propionyl-CoA carboxylase alpha subunit: pccA (BOV_1149).
  (S)-Methylmalonyl-CoA <=> (R)-Methylmalonyl-CoA. (R)-Methylmalonyl-CoA <=> (S)-Methylmalonyl-CoA (R02765, EC 5.1.99.1). Catalysed by methylmalonyl-CoA/ethylmalonyl-CoA epimerase: mce (BOV_0813).
  3-Methyl-2-oxobutanoic acid + Thiamin diphosphate => 2-Methyl-1-hydroxypropyl-ThPP. 3-Methyl-2-oxobutanoic acid + Thiamin diphosphate <=> 2-Methyl-1-hydroxypropyl-ThPP + CO2 (R07599, EC 1.2.4.4). Catalysed by 2-oxoisovalerate dehydrogenase E1 component subunit alpha: BOV_A0455; 2-oxoisovalerate dehydrogenase E1 component subunit beta: BOV_A0456; 2-oxoisovalerate dehydrogenase E1 component: BOV_A0029.
  2-Methyl-1-hydroxypropyl-ThPP + Enzyme N6-(lipoyl)lysine <=> [Dihydrolipoyllysine-residue (2-methylpropanoyl)transferase] S-(2-methylpropanoyl)dihydrolipoyllysine + Thiamin diphosphate (R07600, EC 1.2.4.4). Catalysed by 2-oxoisovalerate dehydrogenase E1 component subunit alpha: BOV_A0455; 2-oxoisovalerate dehydrogenase E1 component subunit beta: BOV_A0456; 2-oxoisovalerate dehydrogenase E1 component: BOV_A0029.
  (S)-3-Methyl-2-oxopentanoic acid + Thiamin diphosphate => 2-Methyl-1-hydroxybutyl-ThPP. (S)-3-Methyl-2-oxopentanoic acid + Thiamin diphosphate <=> 2-Methyl-1-hydroxybutyl-ThPP + CO2 (R07603, EC 1.2.4.4). Catalysed by 2-oxoisovalerate dehydrogenase E1 component subunit alpha: BOV_A0455; 2-oxoisovalerate dehydrogenase E1 component subunit beta: BOV_A0456; 2-oxoisovalerate dehydrogenase E1 component: BOV_A0029.
  Enzyme N6-(lipoyl)lysine + 2-Methyl-1-hydroxybutyl-ThPP => [Dihydrolipoyllysine-residue (2-methylpropanoyl)transferase] S-(2-methylbutanoyl)dihydrolipoyllysine + Thiamin diphosphate. 2-Methyl-1-hydroxybutyl-ThPP + Enzyme N6-(lipoyl)lysine <=> [Dihydrolipoyllysine-residue (2-methylpropanoyl)transferase] S-(2-methylbutanoyl)dihydrolipoyllysine + Thiamin diphosphate (R07604, EC 1.2.4.4). Catalysed by 2-oxoisovalerate dehydrogenase E1 component subunit alpha: BOV_A0455; 2-oxoisovalerate dehydrogenase E1 component subunit beta: BOV_A0456; 2-oxoisovalerate dehydrogenase E1 component: BOV_A0029.
  [Dihydrolipoyllysine-residue (2-methylpropanoyl)transferase] S-(2-methylbutanoyl)dihydrolipoyllysine => (S)-2-Methylbutanoyl-CoA + Enzyme N6-(dihydrolipoyl)lysine. (S)-2-Methylbutanoyl-CoA + Enzyme N6-(dihydrolipoyl)lysine <=> CoA + [Dihydrolipoyllysine-residue (2-methylpropanoyl)transferase] S-(2-methylbutanoyl)dihydrolipoyllysine (R03174, EC 2.3.1.168). Catalysed by 2-oxoisovalerate dehydrogenase E2 component (dihydrolipoyl transacylase): BOV_A0457.
  (S)-2-Methylbutanoyl-CoA => 2-Methylbut-2-enoyl-CoA. (S)-2-Methylbutanoyl-CoA + Acceptor <=> 2-Methylbut-2-enoyl-CoA + Reduced acceptor (R03172, EC 1.3.8.1, 1.3.8.7). Catalysed by butyryl-CoA dehydrogenase: BOV_A0391; acyl-CoA dehydrogenase: BOV_A0749.
  2-Methylbut-2-enoyl-CoA => (2S,3S)-3-Hydroxy-2-methylbutanoyl-CoA. (2S,3S)-3-Hydroxy-2-methylbutanoyl-CoA <=> 2-Methylbut-2-enoyl-CoA + H2O (R04204, EC 4.2.1.17). Catalysed by enoyl-CoA hydratase: BOV_2097; 3-hydroxyacyl-CoA dehydrogenase / enoyl-CoA hydratase / 3-hydroxybutyryl-CoA epimerase: fadB (BOV_A0744).
  (2S,3S)-3-Hydroxy-2-methylbutanoyl-CoA <=> 2-Methylacetoacetyl-CoA. (2S,3S)-3-Hydroxy-2-methylbutanoyl-CoA + NAD+ <=> 2-Methylacetoacetyl-CoA + NADH + H+ (R04203, EC 1.1.1.35). Catalysed by 3-hydroxyacyl-CoA dehydrogenase / enoyl-CoA hydratase / 3-hydroxybutyryl-CoA epimerase: fadB.
  Acetyl-CoA <=> Acetoacetyl-CoA. 2 Acetyl-CoA <=> CoA + Acetoacetyl-CoA (R00238, EC 2.3.1.9). Catalysed by acetyl-CoA C-acetyltransferase: phbA-1 (BOV_1707), BOV_A0392, BOV_A0745.
  [Dihydrolipoyllysine-residue (2-methylpropanoyl)transferase] S-(2-methylpropanoyl)dihydrolipoyllysine => 2-Methylpropanoyl-CoA + Enzyme N6-(dihydrolipoyl)lysine. 2-Methylpropanoyl-CoA + Enzyme N6-(dihydrolipoyl)lysine <=> CoA + [Dihydrolipoyllysine-residue (2-methylpropanoyl)transferase] S-(2-methylpropanoyl)dihydrolipoyllysine (R02662, EC 2.3.1.168). Catalysed by 2-oxoisovalerate dehydrogenase E2 component (dihydrolipoyl transacylase): BOV_A0457.
  2-Methylpropanoyl-CoA => 2-Methylprop-2-enoyl-CoA. 2-Methylpropanoyl-CoA + Acceptor <=> 2-Methylprop-2-enoyl-CoA + Reduced acceptor (R02661, EC 1.3.8.1, 1.3.8.7). Catalysed by butyryl-CoA dehydrogenase: BOV_A0391; acyl-CoA dehydrogenase: BOV_A0749.
  2-Methylprop-2-enoyl-CoA => (S)-3-Hydroxyisobutyryl-CoA. 2-Methylprop-2-enoyl-CoA + H2O <=> (S)-3-Hydroxyisobutyryl-CoA (R04224, EC 4.2.1.17). Catalysed by enoyl-CoA hydratase: BOV_2097; 3-hydroxyacyl-CoA dehydrogenase / enoyl-CoA hydratase / 3-hydroxybutyryl-CoA epimerase: fadB.
  (S)-3-Hydroxyisobutyrate <=> (S)-Methylmalonate semialdehyde. (S)-3-Hydroxyisobutyrate + NAD+ <=> (S)-Methylmalonate semialdehyde + NADH + H+ (R05066, EC 1.1.1.31). Catalysed by 3-hydroxyisobutyrate dehydrogenase: mmsB (BOV_1276), BOV_0943.
  (S)-Methylmalonate semialdehyde => Methylmalonate. (S)-Methylmalonate semialdehyde + NAD+ + H2O <=> Methylmalonate + NADH + H+ (R03869, EC 1.2.1.3). Catalysed by aldehyde dehydrogenase (NAD+): BOV_A0956, BOV_A0631.
  3-Methylcrotonyl-CoA <=> 3-Hydroxyisovaleryl-CoA. 3-Hydroxyisovaleryl-CoA <=> 3-Methylcrotonyl-CoA + H2O (R04137, EC 4.2.1.17). Catalysed by enoyl-CoA hydratase: BOV_2097; 3-hydroxyacyl-CoA dehydrogenase / enoyl-CoA hydratase / 3-hydroxybutyryl-CoA epimerase: fadB.
  Acetoacetate => Acetoacetyl-CoA. ATP + Acetoacetate + CoA <=> AMP + Diphosphate + Acetoacetyl-CoA (R01357, EC 6.2.1.16). Catalysed by acetoacetyl-CoA synthetase: BOV_0018.
  L-Valine <=> 3-Methyl-2-oxobutanoic acid. L-Valine + 2-Oxoglutarate <=> 3-Methyl-2-oxobutanoic acid + L-Glutamate (R01214, EC 2.6.1.42). Catalysed by branched-chain amino acid aminotransferase: BOV_A0626.
  2-Methyl-3-oxopropanoate => Propanoyl-CoA. 2-Methyl-3-oxopropanoate + CoA + NAD+ <=> Propanoyl-CoA + CO2 + NADH + H+ (R00922, EC 1.2.1.27). Catalysed by malonate-semialdehyde dehydrogenase (acetylating) / methylmalonate-semialdehyde dehydrogenase: mmsA (BOV_1765).
  L-Isoleucine <=> (S)-3-Methyl-2-oxopentanoic acid. L-Isoleucine + 2-Oxoglutarate <=> (S)-3-Methyl-2-oxopentanoic acid + L-Glutamate (R02199, EC 2.6.1.42). Catalysed by branched-chain amino acid aminotransferase: BOV_A0626.
  L-3-Aminoisobutanoate <=> (S)-Methylmalonate semialdehyde. L-Alanine + (S)-Methylmalonate semialdehyde <=> Pyruvate + L-3-Aminoisobutanoate (R04187, EC 2.6.1.18). Catalysed by beta-alanine--pyruvate transaminase: BOV_A0868.

Modules complete in this genome:
  Leucine degradation, leucine => acetoacetate + acetyl-CoA (M00036)
